Linoleic acid metabolism - Argiope bruennichi (wasp spider)
KEGG pathway abru00591
Organism: Argiope bruennichi (wasp spider) (Eukaryotes > Animals > other Arthropods > Chelicerates)
The steps and any description are KEGG's general ones. This genome's genes are matched to them by orthology.
Class: Metabolism > Lipid metabolism

[Reactions]
- Phosphatidylcholine => Linoleate. Phosphatidylcholine + H2O <=> 1-Acyl-sn-glycero-3-phosphocholine + Linoleate (R07064, EC 3.1.1.4). Catalysed by secretory phospholipase A2: 129966752, 129984238, 129957525, 129969297, 129971126, 129991778, 129960889, 129963233, 129963234, 129963598, 129963626; cytosolic phospholipase A2: 129964141; calcium-independent phospholipase A2: iPLA2-VIA (129975169).
- Linoleate => 9(10)-EpOME. Linoleate + Oxygen + NADPH + H+ <=> 9(10)-EpOME + NADP+ + H2O (R07055, EC 1.14.14.1, 1.14.14.-). Catalysed by cytochrome P450 family 2 subfamily E1: 129957670; cytochrome P450 family 2 subfamily J: 129968576, 129968577, 129957692, 129972410, 129972618, 129973475, 129973840, 129964081, 129964121, 129980922; cytochrome P450 family 3 subfamily A: 129965908, 129981719, 129981722, 129981723, 129971418, 129990245, 129991480, 129971563, 129972418, 129960878, 129962540, 129962543, 129963531, 129964201, 129980815, 129980816, 129980817, 129981114, 129965449, 129981243, 129981249, 129981255.
- Linoleate => 12(13)-EpOME. Linoleate + Oxygen + NADPH + H+ <=> 12(13)-EpOME + NADP+ + H2O (R07056, EC 1.14.14.1, 1.14.14.-). Catalysed by cytochrome P450 family 2 subfamily E1: 129957670; cytochrome P450 family 2 subfamily J: 129968576, 129968577, 129957692, 129972410, 129972618, 129973475, 129973840, 129964081, 129964121, 129980922; cytochrome P450 family 3 subfamily A: 129965908, 129981719, 129981722, 129981723, 129971418, 129990245, 129991480, 129971563, 129972418, 129960878, 129962540, 129962543, 129963531, 129964201, 129980815, 129980816, 129980817, 129981114, 129965449, 129981243, 129981249, 129981255.
